Organism: Paludibacterium purpuratum. Proteins placed by automatic annotation (unreviewed entries).

Sub-pathway: D-ribose 5-phosphate from beta-D-ribopyranose
Step 1 of 2: D-ribose pyranase (EC 5.4.99.62). Genes: rbsD (DFP86_11916, A0A4R7AWN0)
  beta-D-ribopyranose = beta-D-ribofuranose [RHEA:25432]
Step 2 of 2: ribokinase (EC 2.7.1.15). Genes: rbsK (DFP86_11917, A0A4R7AVZ2)
  D-ribose + ATP = D-ribose 5-phosphate + ADP + H(+) [RHEA:13697]

Pathway: D-ribose degradation (carbohydrate metabolism) in Paludibacterium purpuratum.
